Siroheme biosynthesis in Kordiimonas lacus

Class: Porphyrin-containing compound metabolism. Proteins placed by automatic annotation (unreviewed entries).

Sub-pathway: sirohydrochlorin from precorrin-2
Step 1 of 1: precorrin-2 dehydrogenase (EC 1.3.1.76). Genes: SAMN04488071_1438 (A0A1G6Y0G9), SAMN04488071_1694 (A0A1G6YPG4)
  precorrin-2 + NAD(+) = sirohydrochlorin + NADH + 2 H(+) [RHEA:15613]
